# RNA processing > RNA surveillance > mRNA deadenylation-dependent decay > mRNA decapping complex > scaffold component VCS

Organism: Secale cereale
Source: MapMan bin assignment (PLAZA 5.0)

Genes assigned to this bin (2):
- GWHGASIY020514
- GWHGASIY033010

Identifier: 16.4.2.2.4
Parent bin: RNA processing > RNA surveillance > mRNA deadenylation-dependent decay > mRNA decapping complex
